Toll-like receptor signaling pathway - Molothrus aeneus (bronzed cowbird)
KEGG pathway maen04620
Organism: Molothrus aeneus (bronzed cowbird) (Eukaryotes > Animals > Birds > Passeriformes)
The steps and any description are KEGG's general ones. This genome's genes are matched to them by orthology.
Only part of this genome's gene assignments is listed here.
Class: Organismal Systems > Immune system

Specific families of pattern recognition receptors are responsible for detecting microbial pathogens and generating innate immune responses. Toll-like receptors (TLRs) are membrane-bound receptors identified as homologs of Toll in Drosophila. Mammalian TLRs are expressed on innate immune cells, such as macrophages and dendritic cells, and respond to the membrane components of Gram-positive or Gram-negative bacteria. Pathogen recognition by TLRs provokes rapid activation of innate immunity by inducing production of proinflammatory cytokines and upregulation of costimulatory molecules. TLR signaling pathways are separated into two groups: a MyD88-dependent pathway that leads to the production of proinflammatory cytokines with quick activation of NF-{kappa}B and MAPK, and a MyD88-independent pathway associated with the induction of IFN-beta and IFN-inducible genes, and maturation of dendritic cells with slow activation of NF-{kappa}B and MAPK.

## Interactions and regulation (reference wiring, genes placed by orthology)
* PIK3CB group (PIK3CB, PIK3CA, PIK3CD, PIK3R3, PIK3R2, PIK3R1) indirectly activates AKT3/AKT1/AKT2.
* AKT3/AKT1/AKT2 indirectly activates NFKB1/RELA.
* NFKB1/RELA induces expression of IL1B, IL12B/136556226 [IL12B], 136565025 [CCL5] and 136565024 [CCL4].
* MYD88 activates IRAK4.
* IRAK4 activates TRAF6.
* TRAF6 activates MAP3K7 and IRF5.
* MAP3K7 activates IKBKB, MAP2K3 and MAP2K4/MAP2K7 by phosphorylation.
* IKBKB phosphorylates NFKBIA.
* NFKBIA inhibits NFKB1/RELA.
* MAP2K4/MAP2K7 phosphorylates MAPK10/MAPK8/MAPK9.
* MAPK10/MAPK8/MAPK9 phosphorylates FOS/JUN.
* FOS/JUN induces expression of IL1B, IL12B/136556226 [IL12B], 136565025 [CCL5] and 136565024 [CCL4].
* MAP2K3 phosphorylates MAPK11 group (MAPK11, MAPK12, MAPK13, MAPK14).
* MAPK11 group activates FOS/JUN.
* IRF5 induces expression of IL1B, IL12B/136556226 [IL12B] and 136565025 [CCL5].
* IRF5 is linked to 136565024 [CCL4] (relation type not given).
* The complex of MYD88 + TIRAP activates TRAF6.
* TAB1 binds TAB2 and MAP3K7.
* The complex of IKBKB + CHUK + IKBKG activates NFKB1.
* MAP2K1/MAP2K2 phosphorylates MAPK1.
* MAPK1 activates FOS/JUN.
* TLR3 activates TICAM1.
* TICAM1 activates TRAF3 and TRAF6.
* TRAF6 activates MAP3K7.
* TRAF3 activates TBK1.
* IRAK4 binds TRAF6.
* IFNAR2 activates JAK1 and TYK2.
* TYK2 activates STAT1.
* JAK1 activates STAT1.

## Genes
* PIK3CB (136560512): phosphatidylinositol-4,5-bisphosphate 3-kinase catalytic subunit alpha/beta/delta [K00922; EC 2.7.1.153]
* PIK3CA (136560860): phosphatidylinositol-4,5-bisphosphate 3-kinase catalytic subunit alpha/beta/delta [K00922; EC 2.7.1.153]
* PIK3CD (136565364): phosphatidylinositol-4,5-bisphosphate 3-kinase catalytic subunit alpha/beta/delta [K00922; EC 2.7.1.153]
* CTSK (136568367): cathepsin K [K01371; EC 3.4.22.38]
* NFKB1 (136555478): nuclear factor NF-kappa-B p105 subunit [K02580]
* PIK3R3 (136559816): phosphoinositide-3-kinase regulatory subunit alpha/beta/delta [K02649]
* PIK3R2 (136566850): phosphoinositide-3-kinase regulatory subunit alpha/beta/delta [K02649]
* PIK3R1 (136568695): phosphoinositide-3-kinase regulatory subunit alpha/beta/delta [K02649]
* CD40 (136563934): tumor necrosis factor receptor superfamily member 5 [K03160]
* TRAF3 (136558187): TNF receptor-associated factor 3 [K03174]
* TRAF6 (136557437): TNF receptor-associated factor 6 [K03175; EC 2.3.2.27]
* MAP2K1 (136561931): mitogen-activated protein kinase kinase 1 [K04368; EC 2.7.12.2]
* MAP2K2 (136566876): mitogen-activated protein kinase kinase 2 [K04369; EC 2.7.12.2]
* MAPK1 (136564195): mitogen-activated protein kinase 1/3 [K04371; EC 2.7.11.24]
* FOS (136557657): proto-oncogene protein c-fos [K04379]
* 136558785: caspase-8-like isoform X1 [K04398; EC 3.4.22.61]
* TAB1 (136556877): TAK1-binding protein 1 [K04403]
* TAB2 (136554674): TAK1-binding protein 2 [K04404]
* MAP3K7 (136555014): mitogen-activated protein kinase kinase kinase 7 [K04427; EC 2.7.11.25]
* MAP2K4 (136566428): mitogen-activated protein kinase kinase 4 [K04430; EC 2.7.12.2]
* MAP2K7 (136569940): mitogen-activated protein kinase kinase 7 [K04431; EC 2.7.12.2]
* MAP2K3 (136563579): mitogen-activated protein kinase kinase 3 [K04432; EC 2.7.12.2]
* MAPK10 (136555388): mitogen-activated protein kinase 8/9/10 (c-Jun N-terminal kinase) [K04440; EC 2.7.11.24]
* MAPK8 (136559758): mitogen-activated protein kinase 8/9/10 (c-Jun N-terminal kinase) [K04440; EC 2.7.11.24]
* MAPK9 (136563238): mitogen-activated protein kinase 8/9/10 (c-Jun N-terminal kinase) [K04440; EC 2.7.11.24]
* MAPK11 (136557093): p38 MAP kinase [K04441; EC 2.7.11.24]
* MAPK12 (136557094): p38 MAP kinase [K04441; EC 2.7.11.24]
* MAPK13 (136566320): p38 MAP kinase [K04441; EC 2.7.11.24]
* MAPK14 (136566321): p38 MAP kinase [K04441; EC 2.7.11.24]
* JUN (136559918): transcription factor AP-1 [K04448]
* AKT3 (136554554): RAC serine/threonine-protein kinase [K04456; EC 2.7.11.1]
* AKT1 (136557839): RAC serine/threonine-protein kinase [K04456; EC 2.7.11.1]
* AKT2 (136569570): RAC serine/threonine-protein kinase [K04456; EC 2.7.11.1]
* CHUK (136559336): inhibitor of nuclear factor kappa-B kinase subunit alpha [K04467; EC 2.7.11.10]
* IL1B (136567730): interleukin 1 beta [K04519]
* MYD88 (136560518): myeloid differentiation primary response protein MyD88 [K04729]
* IRAK4 (136556560): interleukin-1 receptor-associated kinase 4 [K04733; EC 2.7.11.1]
* NFKBIA (136557825): NF-kappa-B inhibitor alpha [K04734]
* RELA (136570181): transcription factor p65 [K04735]
* IFNAR2 (136553809): interferon receptor 2 [K05131]
* 136556092: toll-like receptor 1 [K05398]
* LY96 (136554872): lymphocyte antigen 96 [K05400]
* TLR3 (136556027): toll-like receptor 3 [K05401]
* TOLLIP (136557479): toll-interacting protein [K05402]
* TIRAP (136565667): toll-interleukin 1 receptor (TIR) domain-containing adaptor protein [K05403]
* TBK1 (136556946): TANK-binding kinase 1 [K05410; EC 2.7.11.10]
* CD86 (136569300): CD86 antigen [K05413]
* 136556226: interleukin 12B [K05425]
* IL12B (136563153): interleukin 12B [K05425]
* TICAM1 (136567005): toll-like receptor adapter molecule 1 [K05842]
* SPP1 (136555359): secreted phosphoprotein 1 [K06250]
* IKBKB (136567611): inhibitor of nuclear factor kappa-B kinase subunit beta [K07209; EC 2.7.11.10]
* IKBKG (136570004): inhibitor of nuclear factor kappa-B kinase subunit gamma [K07210]
* IRF5 (136557366): interferon regulatory factor 5 [K09446]
* 136555651: toll-like receptor 6 [K10169]
* JAK1 (136559970): Janus kinase 1 [K11217; EC 2.7.10.2]
* TYK2 (136569958): non-receptor tyrosine-protein kinase TYK2 [K11219; EC 2.7.10.2]
* STAT1 (136558635): signal transducer and activator of transcription 1 [K11220]
* 136565025: C-C motif chemokine 5 [K12499]
* 136565024: C-C motif chemokine 4 [K12964]
